EMBL GEMs Yuhushiella deserti CGMCC 4 5579: Arginine and proline metabolism
Organism: Yuhushiella deserti CGMCC 4 5579
34 reactions and 34 genes.
The model file names no subsystems; reactions are grouped by the subsystem or pathway that their identifiers have in BiGG, VMH, KEGG or MetaCyc, so a group may be only a fragment of its pathway.

reaction | equation | compartment | EC | gene rule | PMID
ACODA: Acetylornithine deacetylase | N2-Acetyl-L-ornithine + H2O => Acetate + Ornithine | cytosol | 3.5.1.16 | WP_092534116.1 | -
OCBT: Ornithine carbamoyltransferase | Carbamoyl phosphate + Ornithine <=> L-Citrulline + H+ + Phosphate | cytosol | 2.1.3.3 | WP_092536026.1 | -
ARGSS: Argininosuccinate synthase | L-Aspartate + ATP + L-Citrulline => AMP + N(omega)-(L-Arginino)succinate + H+ + Diphosphate | cytosol | 6.3.4.5 | WP_092536031.1 | -
ARGSL: Argininosuccinate lyase | N(omega)-(L-Arginino)succinate <=> L-Arginine + Fumarate | cytosol | 4.3.2.1 | WP_092536034.1 | -
ARGDC: Arginine decarboxylase | L-Arginine + H+ => Agmatine + CO2 | cytosol | 4.1.1.19 | - | -
ARUH: L Arginine pyruvate transaminase | L-Arginine + Pyruvate <=> L-Alanine + 2-Oxoarginine | cytosol | 2.6.1.84 | WP_092533255.1 | -
OARGDC: Oxoarginine decarboxylase | H+ + 2-Oxoarginine => CO2 + 4-Guanidinobutanal | cytosol | 4.1.1.75 | WP_092528415.1 | -
GDBTALDH: 4 Guanidinobutanoate | H2O + NAD+ + 4-Guanidinobutanal => 2 H+ + NADH + 4 Guanidinobutanoate | cytosol | 1.2.1.54 | WP_092531556.1 | -
GUDBUTNAH: 4-Guanidinobutanoate amidinohydrolase | H2O + 4 Guanidinobutanoate => 4-Aminobutanoate + Urea | cytosol | 3.5.3.7 | - | -
ABTA: 4-aminobutyrate transaminase | 4-Aminobutanoate + 2-Oxoglutarate => L-Glutamate + Succinic semialdehyde | cytosol | 2.6.1.19 | WP_092527277.1 | -
ACGS: N-acetylglutamate synthase | Acetyl-CoA + L-Glutamate => N-Acetyl-L-glutamate + CoA + H+ | cytosol | 2.3.1.1 | WP_092530719.1 or WP_092536017.1 | -
ACGK: Acetylglutamate kinase | N-Acetyl-L-glutamate + ATP => N-Acetyl-L-glutamyl 5-phosphate + ADP | cytosol | 2.7.2.8 | WP_092536020.1 | -
AGPR: N-acetyl-g-glutamyl-phosphate reductase | N-Acetyl-L-glutamate 5-semialdehyde + NADP+ + Phosphate <=> N-Acetyl-L-glutamyl 5-phosphate + H+ + NADPH | cytosol | 1.2.1.38 | WP_092536014.1 | -
ACOTA: Acetylornithine transaminase | N2-Acetyl-L-ornithine + 2-Oxoglutarate <=> N-Acetyl-L-glutamate 5-semialdehyde + L-Glutamate | cytosol | 2.6.1.11 | WP_092536023.1 | -
NACODA: N-acetylornithine deacetylase | N-Acetyl-L-glutamate 5-semialdehyde + H2O => Acetate + L-Glutamate 5-semialdehyde | cytosol | - | WP_092534116.1 | -
G5SADs: L-glutamate 5-semialdehyde dehydratase (spontaneous) | L-Glutamate 5-semialdehyde => 1-Pyrroline-5-carboxylate + H+ + H2O | cytosol | - | none (spontaneous) | -
P5CD: 1-pyrroline-5-carboxylate dehydrogenase | 1-Pyrroline-5-carboxylate + 2 H2O + NAD+ => L-Glutamate + H+ + NADH | cytosol | 1.5.1.12 | WP_092528058.1 or WP_092529867.1 | -
GLU5K: Glutamate 5-kinase | ATP + L-Glutamate => ADP + L-Glutamate 5-phosphate | cytosol | 2.7.2.11 | WP_092530495.1 | -
G5SD: Glutamate-5-semialdehyde dehydrogenase | L-Glutamate 5-phosphate + H+ + NADPH => L-Glutamate 5-semialdehyde + NADP+ + Phosphate | cytosol | 1.2.1.41 | WP_092528978.1 | -
P5CR: Pyrroline-5-carboxylate reductase | 1-Pyrroline-5-carboxylate + 2 H+ + NADPH => NADP+ + L-Proline | cytosol | 1.5.1.2 | WP_092532288.1 | -
PROD2: Proline dehydrogenase | FAD + L-Proline => 1-Pyrroline-5-carboxylate + FADH2 + H+ | cytosol | 1.5.99.8 | WP_092528058.1 or WP_092529868.1 | -
P5CRx: Pyrroline-5-carboxylate reductase(nadh) | 1-Pyrroline-5-carboxylate + 2 H+ + NADH => NAD+ + L-Proline | cytosol | 1.5.99.8 | WP_092532288.1 | -
GHBDHx: Gamma-hydroxybutyrate dehydrogenase (NADH) | H+ + NADH + Succinic semialdehyde <=> Gamma-hydroxybutyrate + NAD+ | cytosol | 1.1.1.61 | WP_092534532.1 | -
SSALx: Succinate-semialdehyde dehydrogenase (NAD) | H2O + NAD+ + Succinic semialdehyde => 2 H+ + NADH + Succinate | cytosol | 1.2.1.24 | WP_092527275.1 or WP_092531416.1 | -
SSALy: Succinate-semialdehyde dehydrogenase (NADP) | H2O + NADP+ + Succinic semialdehyde => 2 H+ + NADPH + Succinate | cytosol | 1.2.1.79 | WP_092527275.1 or WP_092529834.1 or WP_092530905.1 or WP_092531416.1 | -
ORNCD: Ornithine cyclodeaminase | Ornithine => Ammonium + L-Proline | cytosol | 4.3.1.12 | WP_092529694.1 | -
ORNDC: Ornithine Decarboxylase | H+ + Ornithine => CO2 + Putrescine | cytosol | 4.1.1.17 | WP_092530908.1 | -
PTRCTA: Putrescine Transaminase | 2-Oxoglutarate + Putrescine => 4-Aminobutanal + L-Glutamate | cytosol | 2.6.1.82 | WP_092527277.1 | -
ABUTD: Aminobutyraldehyde dehydrogenase | 4-Aminobutanal + H2O + NAD+ => 4-Aminobutanoate + 2 H+ + NADH | cytosol | 1.2.1.3 | WP_092531100.1 | -
ORNTA: Ornithine transaminase | 2-Oxoglutarate + Ornithine => L-Glutamate + L-Glutamate 5-semialdehyde | cytosol | 2.6.1.13 | WP_092534896.1 | -
AMPTASEPG: Aminopeptidase (pro-gly) | H2O + L-Prolinylglycine => Glycine + L-Proline | cytosol | - | WP_092531001.1 or WP_092532017.1 or WP_092535537.1 | -
CBPS: Carbamoyl-phosphate synthase (glutamine-hydrolysing) | 2 ATP + L-Glutamine + H2O + Bicarbonate => 2 ADP + Carbamoyl phosphate + L-Glutamate + 2 H+ + Phosphate | cytosol | 6.3.5.5 | WP_092533546.1 or WP_092533549.1 | -
GSPMDA: Glutathionylspermidine amidase | Glutathionylspermidine + H2O => Reduced glutathione + Spermidine | cytosol | 3.5.1.-, 3.5.1.78 | WP_092532813.1 | -
GSPMDS: Glutathionylspermidine synthetase | ATP + Reduced glutathione + Spermidine => ADP + Glutathionylspermidine + H+ + Phosphate | cytosol | 6.3.1.8, 6.3.1.9 | WP_092532813.1 | -